# linoleic acid metabolic pathway

Organism: Rattus rattus
Source: Rat Genome Database Pathway Ontology annotations
Evidence codes: ISO sequence orthology

Those enzymatic reactions involved in the synthesis, utilization or degradation of linoleic acid - an unsaturated omega-6 fatty acid. Linoleic acid is an essential fatty acid that humans and other animals cannot synthesize and must obtain from diet.

Genes annotated directly: ISO from SMPDB (4):
- Elovl4 (ELOVL fatty acid elongase 4)
- Elovl5 (ELOVL fatty acid elongase 5)
- Fads2 (fatty acid desaturase 2)
- Fads1 (fatty acid desaturase 1)

Identifier: PW:0000523
Parent terms: is a fatty acid metabolic pathway
